A KEGG organism pathway
Organism: Methanocella paludicola (Prokaryotes > Archaea > Methanobacteriota > Methanocella)
The steps and any description are KEGG's general ones. This genome's genes are matched to them by orthology.

Reactions
  Acrylamide => Acrylic acid. Acrylic acid + Ammonia <=> Acrylamide + H2O (R05551, EC 3.5.1.4). Catalysed by amidase: MCP_0939.
  2-Phenylacetamide => Phenylacetic acid. 2-Phenylacetamide + H2O <=> Phenylacetic acid + Ammonia (R02540, EC 3.5.1.4). Catalysed by amidase: MCP_0939.

Name of this pathway: Styrene degradation - Methanocella paludicola
KEGG pathway mpd00643
Class: Metabolism > Xenobiotics biodegradation and metabolism
